L-lysine degradation via saccharopine pathway in Agrobacterium oryzihabitans

Class: Amino-acid degradation. Proteins placed by automatic annotation (unreviewed entries).

Sub-pathway: glutaryl-CoA from L-lysine
Step 6 of 6: dihydrolipoyllysine-residue succinyltransferase (EC 2.3.1.61). Genes: odhB (G3A56_12600, A0A7L5BJ05)
  N(6)-[(R)-dihydrolipoyl]-L-lysyl-[protein] + succinyl-CoA = N(6)-[(R)-S(8)-succinyldihydrolipoyl]-L-lysyl-[protein] + CoA [RHEA:15213]
